A KEGG organism pathway
Organism: Candidatus Izimoplasma sp. HR1 (Prokaryotes > Bacteria > Mycoplasmatota > Izemoplasma)
Derived from the reference map by orthology, which does not show that the pathway is active here.

[Reactions]
* Propanoyl phosphate <=> Propanoyl-CoA. Propanoyl-CoA + Orthophosphate <=> Propanoyl phosphate + CoA (R00921, EC 2.3.1.8). Catalysed by phosphate acetyltransferase: pta_1 (KQ51_00379).
* Enzyme N6-(dihydrolipoyl)lysine => Enzyme N6-(lipoyl)lysine. Enzyme N6-(dihydrolipoyl)lysine + NAD+ <=> Enzyme N6-(lipoyl)lysine + NADH + H+ (R07618, EC 1.8.1.4). Catalysed by dihydrolipoyl dehydrogenase: pdhD (KQ51_01100).
* Propanoate <=> Propanoyl phosphate. ATP + Propanoate <=> ADP + Propanoyl phosphate (R01353, EC 2.7.2.1). Catalysed by acetate kinase: ackA_1 (KQ51_00550), ackA_2 (KQ51_01092).
* Acetyl-CoA => Malonyl-CoA. ATP + Acetyl-CoA + HCO3- <=> ADP + Orthophosphate + Malonyl-CoA (R00742, EC 6.4.1.2). Catalysed by acetyl-CoA carboxylase, biotin carboxylase subunit: cfiB (KQ51_00035); acetyl-CoA carboxylase carboxyl transferase subunit alpha: accA (KQ51_00033); acetyl-CoA carboxylase carboxyl transferase subunit beta: accD (KQ51_00034); acetyl-CoA carboxylase biotin carboxyl carrier protein: accB (KQ51_00036).
* 2-Hydroxybutanoic acid <=> 2-Oxobutanoate. 2-Hydroxybutanoic acid + NAD+ <=> 2-Oxobutanoate + NADH + H+ (R01000, EC 1.1.1.27). Catalysed by L-lactate dehydrogenase: ldh1 (KQ51_01068).
* Glycerone phosphate => Methylglyoxal. Glycerone phosphate <=> Methylglyoxal + Orthophosphate (R01016, EC 4.2.3.3). Catalysed by methylglyoxal synthase: mgsA (KQ51_00500).

Name of this pathway: Propanoate metabolism - Candidatus Izimoplasma sp. HR1
KEGG pathway mbj00640
Class: Metabolism > Carbohydrate metabolism
